RNA processing > pre-RNA splicing > intron-lariat-RNA degrading
Manihot esculenta, MapMan bin assignment (MapMan store resource 540)

Identifier: 16.1.6
Parent bin: RNA processing > pre-RNA splicing
Child terms with annotated genes: RNA processing > pre-RNA splicing > intron-lariat-RNA degrading > intron-lariat-RNA degrading enzyme (DBR1) (1)

RNA processing > pre-RNA splicing > intron-lariat-RNA degrading > intron-lariat-RNA degrading enzyme (DBR1) (1):
LOC110610917
